# Solute transport > channels > MIP family

Organism: Erigeron canadensis
Source: MapMan bin assignment (PLAZA 5.0)

Solute transport > channels > MIP family > Nodulin-26-like intrinsic protein (NIP) (10):
- ECA248G0844
- ECA236G2845
- ECA246G4961
- ECA240G1115
- ECA232G1588
- ECA246G3199
- ECA246G4978
- ECA246G0575
- ECA238G4122
- ECA236G1937

Solute transport > channels > MIP family > plasma membrane intrinsic protein (PIP) (15):
ECA232G1722, ECA233G0794, ECA233G1454, ECA233G4040, ECA233G4629, ECA233G6186, ECA238G1015, ECA238G2483, ECA238G3048, ECA238G3213, ECA238G4276, ECA240G2453, ECA246G2123, ECA246G4393, ECA248G2548

Solute transport > channels > MIP family > tonoplast intrinsic protein (TIP) (12):
- ECA233G3129
- ECA232G2968
- ECA233G6195
- ECA248G1184
- ECA248G1577
- ECA236G1376
- ECA232G1527
- ECA233G2418
- ECA240G3220
- ECA238G1117
- ECA234G2640
- ECA233G2208

Solute transport > channels > MIP family > small basic intrinsic protein (SIP) (5):
- ECA236G5030
- ECA248G2202
- ECA238G1111
- ECA233G6200
- ECA247G0272

Solute transport > channels > MIP family > X-intrinsic protein (XIP) (1):
- ECA234G4588

Identifier: 24.3.1
Parent bin: Solute transport > channels
Child terms with annotated genes: Solute transport > channels > MIP family > Nodulin-26-like intrinsic protein (NIP) (10); Solute transport > channels > MIP family > plasma membrane intrinsic protein (PIP) (15); Solute transport > channels > MIP family > tonoplast intrinsic protein (TIP) (12); Solute transport > channels > MIP family > small basic intrinsic protein (SIP) (5); Solute transport > channels > MIP family > X-intrinsic protein (XIP) (1)
